Organism: Pandoraea pneumonica. Proteins placed by automatic annotation (unreviewed entries).

Member: phosphogluconate dehydratase (EC 4.2.1.12). Genes: edd (PPN31114_03033, A0A5E4W218), edd (PPN31114_04677, A0A5E4YPF7)
  6-phospho-D-gluconate = 2-dehydro-3-deoxy-6-phospho-D-gluconate + H2O [RHEA:17277]

Pathway: Entner-Doudoroff pathway (carbohydrate metabolism) in Pandoraea pneumonica.
